FMN biosynthesis in Allochromatium palmeri

Class: Cofactor biosynthesis. Proteins placed by automatic annotation (unreviewed entries).

Sub-pathway: FMN from riboflavin (ATP route)
Step 1 of 1: riboflavin kinase (EC 2.7.1.26); FAD synthase (EC 2.7.7.2). Genes: ribF (GJ668_16350, A0A6N8EGF7)
  riboflavin + ATP = FMN + ADP + H(+) [RHEA:14357]
  FMN + ATP + H(+) = FAD + diphosphate [RHEA:17237]
